GMP biosynthesis in Mesorhizobium kowhaii

Class: Purine metabolism. Proteins placed by automatic annotation (unreviewed entries).

Sub-pathway: GMP from XMP (L-Gln route)
Step 1 of 1: GMP synthase (glutamine-hydrolyzing) (EC 6.3.5.2). Genes: guaA (B5V02_30930, A0A2W7BVB9)
  XMP + L-glutamine + ATP + H2O = GMP + L-glutamate + AMP + diphosphate + 2 H(+) [RHEA:11680]
